# Protein translocation > mitochondrion > outer mitochondrion membrane SAM insertion system

Organism: Petunia axillaris
Source: MapMan bin assignment (PLAZA 5.0)

Protein translocation > mitochondrion > outer mitochondrion membrane SAM insertion system > component SAM/Tob55 (1):
Peaxi162Scf00284g00618

Protein translocation > mitochondrion > outer mitochondrion membrane SAM insertion system > component Metaxin (1):
Peaxi162Scf00324g00718

Identifier: 23.2.2
Parent bin: Protein translocation > mitochondrion
Child terms with annotated genes: Protein translocation > mitochondrion > outer mitochondrion membrane SAM insertion system > component SAM/Tob55 (1); Protein translocation > mitochondrion > outer mitochondrion membrane SAM insertion system > component Metaxin (1)
